# Phenylalanine metabolism - Danio rerio (zebrafish)
KEGG pathway dre00360
Organism: Danio rerio (zebrafish) (Eukaryotes > Animals > Fishes > Cypriniformes)
The steps and any description are KEGG's general ones. This genome's genes are matched to them by orthology.
Class: Metabolism > Amino acid metabolism

[Reactions]
- Phenylpyruvate <=> L-Phenylalanine. L-Phenylalanine + 2-Oxoglutarate <=> Phenylpyruvate + L-Glutamate (R00694, EC 2.6.1.1, 2.6.1.5). Catalysed by tyrosine aminotransferase: tat (561410); aspartate aminotransferase, cytoplasmic: got1 (406330), got1l1 (791730); aspartate aminotransferase, mitochondrial: got2b (335974), got2a (406688).
- Phenylpyruvate => 2-Hydroxyphenylacetate. Phenylpyruvate + Oxygen <=> 2-Hydroxyphenylacetate + CO2 (R01372, EC 1.13.11.27). Catalysed by 4-hydroxyphenylpyruvate dioxygenase: hpda (394142), hpdb (445287).
- Phenylacetaldehyde <=> Phenylacetic acid. Phenylacetaldehyde + NAD+ + H2O <=> Phenylacetic acid + NADH + H+ (R02536, EC 1.2.1.5). Catalysed by aldehyde dehydrogenase (NAD(P)+): aldh3b1 (282559), aldh3b4 (557008).
- Phenylacetaldehyde <=> Phenylacetic acid. Phenylacetaldehyde + NADP+ + H2O <=> Phenylacetic acid + NADPH + H+ (R02537, EC 1.2.1.5). Catalysed by aldehyde dehydrogenase (NAD(P)+): aldh3b1, aldh3b4.
- Phenylpyruvate <=> 2-Hydroxy-3-phenylpropenoate (R01378, EC 5.3.2.1). Catalysed by phenylpyruvate tautomerase: mif (751093).
- L-Phenylalanine => Phenylpyruvate. L-Phenylalanine + H2O + Oxygen <=> Phenylpyruvate + Ammonia + Hydrogen peroxide (R00689, EC 1.4.3.2). Catalysed by L-amino-acid oxidase: il4i1 (337166).
- L-Phenylalanine => Phenethylamine. L-Phenylalanine <=> Phenethylamine + CO2 (R00699, EC 4.1.1.28). Catalysed by aromatic-L-amino-acid/L-tryptophan decarboxylase: ddc (406651).
- Phenethylamine <=> Phenylacetaldehyde. Phenethylamine + Oxygen + H2O <=> Phenylacetaldehyde + Ammonia + Hydrogen peroxide (R02613, EC 1.4.3.21, 1.4.3.4). Catalysed by monoamine oxidase: maoa (404730), si:ch211-127i16.2 (558050); primary-amine oxidase: aoc2 (541429).
- L-Phenylalanine => L-Tyrosine. Tetrahydrobiopterin + L-Phenylalanine + Oxygen <=> Dihydrobiopterin + L-Tyrosine + H2O (R01795, EC 1.14.16.1). Catalysed by phenylalanine-4-hydroxylase: pah (378962).

[Compounds on the reference map, across all species]
Pyruvate; Acetyl-CoA; Succinate; L-Phenylalanine; L-Tyrosine; Acetaldehyde; Succinyl-CoA; Fumarate; Phenylpyruvate; trans-Cinnamate; Benzoyl-CoA; Phenylacetyl-CoA; 2-Hydroxy-2,4-pentadienoate; Phenylacetaldehyde; 4-Hydroxyphenylacetate; 3-(2-Hydroxyphenyl)propanoate; trans-2-Hydroxycinnamate; alpha-Oxo-benzeneacetic acid; 3-Oxoadipyl-CoA; D-Phenylalanine; 2-Phenylacetamide; 2-Hydroxy-3-phenylpropenoate; N-Acetyl-L-phenylalanine; 4-Hydroxy-2-oxopentanoate; 3-(2,3-Dihydroxyphenyl)propanoate; Phenylacetylglutamine; 2-Hydroxy-6-oxonona-2,4-diene-1,9-dioate; Phenethylamine; 3-Hydroxyphenylacetate; Phenylacetylglycine; Phenyllactate; Phenylpropanoate; 2-Hydroxyphenylacetate; Phenylethyl alcohol; 2,6-Dihydroxyphenylacetate; Phenylacetic acid; 3-(3-Hydroxyphenyl)propanoic acid; cis-3-(Carboxy-ethyl)-3,5-cyclo-hexadiene-1,2-diol; trans-3-Hydroxycinnamate; cis-3-(3-Carboxyethenyl)-3,5-cyclohexadiene-1,2-diol; trans-2,3-Dihydroxycinnamate; 2-Hydroxy-6-ketononatrienedioate; 5-Carboxy-2-pentenoyl-CoA; (3S)-3-Hydroxyadipyl-CoA; Phenylglyoxylyl-CoA; 3-Oxo-5,6-dehydrosuberyl-CoA; 3-Oxo-5,6-dehydrosuberyl-CoA semialdehyde; 2-Oxepin-2(3H)-ylideneacetyl-CoA; 2-(1,2-Epoxy-1,2-dihydrophenyl)acetyl-CoA

[Related pathways]
- Glycolysis / Gluconeogenesis; Citrate cycle (TCA cycle); Tyrosine metabolism; Phenylalanine, tyrosine and tryptophan biosynthesis

[References]
- Nishizuka Y et al. [Cellular Functions and Metabolic Maps] (In Japanese) Tokyo Kagaku Dojin (1997)
- Arai H et al. Genetic organization and characteristics of the 3-(3-hydroxyphenyl)propionic acid degradation pathway of Comamonas testosteroni TA441. Microbiology 145 ( Pt 10):2813-20 (1999) doi:10.1099/00221287-145-10-2813
- Diaz E et al. Characterization of the hca cluster encoding the dioxygenolytic pathway for initial catabolism of 3-phenylpropionic acid in Escherichia coli K-12. J Bacteriol 180:2915-23 (1998) PMID:9603882
- Ferrandez A et al. Genetic characterization and expression in heterologous hosts of the 3-(3-hydroxyphenyl)propionate catabolic pathway of Escherichia coli K-12. J Bacteriol 179:2573-81 (1997) PMID:9098055
- Hwang JY et al. Simultaneous synthesis of 2-phenylethanol and L-homophenylalanine using aromatic transaminase with yeast Ehrlich pathway. Biotechnol Bioeng 102:1323-9 (2009) doi:10.1002/bit.22178
- Teufel R et al. Bacterial phenylalanine and phenylacetate catabolic pathway revealed. Proc Natl Acad Sci U S A 107:14390-5 (2010) doi:10.1073/pnas.1005399107
